Organism: Xenorhabdus kozodoii. Proteins placed by automatic annotation (unreviewed entries).

Sub-pathway: malonyl-CoA from acetyl-CoA
Step 1 of 1: biotin carboxylase (EC 6.3.4.14). Genes: Xkoz_02805 (A0A2D0L6V1)
  N(6)-biotinyl-L-lysyl-[protein] + hydrogencarbonate + ATP = N(6)-carboxybiotinyl-L-lysyl-[protein] + ADP + phosphate + H(+) [RHEA:13501]
Step 1 of 1: acetyl-CoA carboxytransferase (EC 2.1.3.15). Genes: accD (Xkoz_00016, A0A2D0L2Z2), accA (Xkoz_02077, A0A2D0LC01)
  N(6)-carboxybiotinyl-L-lysyl-[protein] + acetyl-CoA = N(6)-biotinyl-L-lysyl-[protein] + malonyl-CoA [RHEA:54728]

Pathway: malonyl-CoA biosynthesis (lipid metabolism) in Xenorhabdus kozodoii.
